PanModelwithfullOG (Yeast-Species-GEMs, pan): Valine, leucine and isoleucine degradation (part 2 of 2)
Organism: Saccharomyces cerevisiae S288C
49 reactions and 47 genes.

28. hydroxymethylglutaryl CoA synthase, EC 2.3.3.10
   acetoacetyl-CoA + acetyl-CoA + H2O → 3-hydroxy-3-methylglutaryl-CoA + CoA + H+  (mitochondrion)
   Genes: ERG13
   KEGG R01978; MetaNetX MNXR107257

29. tetrahydrofolate aminomethyltransferase, EC 1.4.4.2, 1.8.1.4, 2.1.2.10
   5,10-methenyl-THF + H2O → 5-formyltetrahydrofolic acid + H+  (mitochondrion)
   Genes: (GCV3 and GCV1 and LPD1 and Hanseniaspora_vinae@Seq_2950) or (GCV3 and GCV1 and LPD1 and Lachancea_waltii@Seq_272) or (GCV3 and GCV1 and LPD1 and GCV2) or (GCV3 and GCV1 and LPD1 and yHAB155_Kazachstania_spencerorum@Seq_3771) or (GCV3 and GCV1 and yHMPu5000034631_Martiniozyma_abiesophila@Seq_9182 and Hanseniaspora_vinae@Seq_2950) or (GCV3 and GCV1 and yHMPu5000034631_Martiniozyma_abiesophila@Seq_9182 and Lachancea_waltii@Seq_272) or (GCV3 and GCV1 and yHMPu5000034631_Martiniozyma_abiesophila@Seq_9182 and GCV2) or (GCV3 and GCV1 and yHMPu5000034631_Martiniozyma_abiesophila@Seq_9182 and yHAB155_Kazachstania_spencerorum@Seq_3771) or (GCV3 and GCV1 and yHMPu5000034952_Citeromyces_siamensis@Seq_5925 and Hanseniaspora_vinae@Seq_2950) or (GCV3 and GCV1 and yHMPu5000034952_Citeromyces_siamensis@Seq_5925 and Lachancea_waltii@Seq_272) or (GCV3 and GCV1 and yHMPu5000034952_Citeromyces_siamensis@Seq_5925 and GCV2) or (GCV3 and GCV1 and yHMPu5000034952_Citeromyces_siamensis@Seq_5925 and yHAB155_Kazachstania_spencerorum@Seq_3771)
   MetaNetX MNXR99614

30. acetyl-CoA C-acyltransferase (acetyl-CoA), EC 2.3.1.16
   CoA + acetoacetyl-CoA → 2 acetyl-CoA  (peroxisome)
   Genes: POT1
   MetaNetX MNXR95194

31. acetyl-CoA C-acyltransferase (butanoyl-CoA), EC 2.3.1.16
   CoA + 3-oxohexanoyl-CoA → acetyl-CoA + butanoyl-CoA  (peroxisome)
   Genes: POT1

32. acetyl-CoA C-acyltransferase (hexanoyl-CoA), EC 2.3.1.16
   CoA + 3-oxooctanoyl-CoA → acetyl-CoA + hexanoyl-CoA  (peroxisome)
   Genes: POT1

33. acetyl-CoA C-acyltransferase (stearoyl-CoA), EC 2.3.1.16
   CoA + 3-oxoicosanoyl-CoA → acetyl-CoA + stearoyl-CoA  (peroxisome)
   Genes: POT1

34. acetyl-CoA C-acyltransferase (icosanoyl-CoA), EC 2.3.1.16
   CoA + 3-oxodocosanoyl-CoA → acetyl-CoA + icosanoyl-CoA  (peroxisome)
   Genes: POT1

35. acetyl-CoA C-acyltransferase (docosanoyl-CoA), EC 2.3.1.16
   CoA + 3-oxotetracosanoyl-CoA → acetyl-CoA + docosanoyl-CoA  (peroxisome)
   Genes: POT1

36. acetyl-CoA C-acyltransferase (cis-tetradec-7-enoyl-CoA), EC 2.3.1.16
   CoA + 3-oxo-cis-hexadec-9-enoyl-CoA → acetyl-CoA + cis-tetradec-7-enoyl-CoA  (peroxisome)
   Genes: POT1

37. acetyl-CoA C-acyltransferase (cis-dodec-5-enoyl-CoA), EC 2.3.1.16
   CoA + 3-oxo-cis-tetradec-7-enoyl-CoA → acetyl-CoA + cis-dodec-5-enoyl-CoA  (peroxisome)
   Genes: POT1

38. acetyl-CoA C-acyltransferase (cis-dec-3-enoyl-CoA), EC 2.3.1.16
   CoA + 3-oxo-cis-dodec-5-enoyl-CoA → acetyl-CoA + cis-dec-3-enoyl-CoA  (peroxisome)
   Genes: POT1

39. acetyl-CoA C-acyltransferase (cis-hexadec-7-enoyl-CoA), EC 2.3.1.16
   CoA + 3-oxo-cis-octadec-9-enoyl-CoA → acetyl-CoA + cis-hexadec-7-enoyl-CoA  (peroxisome)
   Genes: POT1

40. acetyl-CoA C-acyltransferase (cis-tetradec-5-enoyl-CoA), EC 2.3.1.16
   CoA + 3-oxo-cis-hexadec-7-enoyl-CoA → acetyl-CoA + cis-tetradec-5-enoyl-CoA  (peroxisome)
   Genes: POT1

41. acetyl-CoA C-acyltransferase (cis-dodec-3-enoyl-CoA), EC 2.3.1.16
   CoA + 3-oxo-cis-tetradec-5-enoyl-CoA → acetyl-CoA + cis-dodec-3-enoyl-CoA  (peroxisome)
   Genes: POT1

42. glycine-cleavage complex (lipoamide), EC 1.4.4.2, 1.8.1.4, 2.1.2.10
   H+ + L-glycine + lipoamide → CO2 + S(8)-aminomethyldihydrolipoamide  (mitochondrion)
   Genes: (GCV3 and GCV1 and LPD1 and Hanseniaspora_vinae@Seq_2950) or (GCV3 and GCV1 and LPD1 and Lachancea_waltii@Seq_272) or (GCV3 and GCV1 and LPD1 and GCV2) or (GCV3 and GCV1 and LPD1 and yHAB155_Kazachstania_spencerorum@Seq_3771) or (GCV3 and GCV1 and yHMPu5000034631_Martiniozyma_abiesophila@Seq_9182 and Hanseniaspora_vinae@Seq_2950) or (GCV3 and GCV1 and yHMPu5000034631_Martiniozyma_abiesophila@Seq_9182 and Lachancea_waltii@Seq_272) or (GCV3 and GCV1 and yHMPu5000034631_Martiniozyma_abiesophila@Seq_9182 and GCV2) or (GCV3 and GCV1 and yHMPu5000034631_Martiniozyma_abiesophila@Seq_9182 and yHAB155_Kazachstania_spencerorum@Seq_3771) or (GCV3 and GCV1 and yHMPu5000034952_Citeromyces_siamensis@Seq_5925 and Hanseniaspora_vinae@Seq_2950) or (GCV3 and GCV1 and yHMPu5000034952_Citeromyces_siamensis@Seq_5925 and Lachancea_waltii@Seq_272) or (GCV3 and GCV1 and yHMPu5000034952_Citeromyces_siamensis@Seq_5925 and GCV2) or (GCV3 and GCV1 and yHMPu5000034952_Citeromyces_siamensis@Seq_5925 and yHAB155_Kazachstania_spencerorum@Seq_3771)
   MetaNetX MNXR100065

43. glycine-cleavage system (lipoamide), EC 1.4.4.2, 1.8.1.4, 2.1.2.10
   S(8)-aminomethyldihydrolipoamide + THF → 5,10-methylenetetrahydrofolate + ammonium + dihydrolipoamide  (mitochondrion)
   Genes: (GCV3 and GCV1 and LPD1 and Hanseniaspora_vinae@Seq_2950) or (GCV3 and GCV1 and LPD1 and Lachancea_waltii@Seq_272) or (GCV3 and GCV1 and LPD1 and GCV2) or (GCV3 and GCV1 and LPD1 and yHAB155_Kazachstania_spencerorum@Seq_3771) or (GCV3 and GCV1 and yHMPu5000034631_Martiniozyma_abiesophila@Seq_9182 and Hanseniaspora_vinae@Seq_2950) or (GCV3 and GCV1 and yHMPu5000034631_Martiniozyma_abiesophila@Seq_9182 and Lachancea_waltii@Seq_272) or (GCV3 and GCV1 and yHMPu5000034631_Martiniozyma_abiesophila@Seq_9182 and GCV2) or (GCV3 and GCV1 and yHMPu5000034631_Martiniozyma_abiesophila@Seq_9182 and yHAB155_Kazachstania_spencerorum@Seq_3771) or (GCV3 and GCV1 and yHMPu5000034952_Citeromyces_siamensis@Seq_5925 and Hanseniaspora_vinae@Seq_2950) or (GCV3 and GCV1 and yHMPu5000034952_Citeromyces_siamensis@Seq_5925 and Lachancea_waltii@Seq_272) or (GCV3 and GCV1 and yHMPu5000034952_Citeromyces_siamensis@Seq_5925 and GCV2) or (GCV3 and GCV1 and yHMPu5000034952_Citeromyces_siamensis@Seq_5925 and yHAB155_Kazachstania_spencerorum@Seq_3771)

44. glycine-cleavage complex (lipoamide), EC 1.2.4.2, 1.4.4.2, 1.8.1.4, 2.1.2.10, 2.3.1.61
   dihydrolipoamide + NAD → H+ + lipoamide + NADH  (mitochondrion)
   Genes: (Metschnikowia_hawaiiensis@Seq_108 and LPD1 and Metschnikowia_matae_maris@Seq_2022) or (Metschnikowia_hawaiiensis@Seq_108 and LPD1 and KGD1) or (Metschnikowia_hawaiiensis@Seq_108 and LPD1 and yHMPu5000035018_Candida_canberraensis@Seq_1733) or (Metschnikowia_hawaiiensis@Seq_108 and LPD1 and yHMPu5000035673_Candida_orba@Seq_5548) or (Metschnikowia_hawaiiensis@Seq_108 and yHMPu5000034631_Martiniozyma_abiesophila@Seq_9182 and Metschnikowia_matae_maris@Seq_2022) or (Metschnikowia_hawaiiensis@Seq_108 and yHMPu5000034631_Martiniozyma_abiesophila@Seq_9182 and KGD1) or (Metschnikowia_hawaiiensis@Seq_108 and yHMPu5000034631_Martiniozyma_abiesophila@Seq_9182 and yHMPu5000035018_Candida_canberraensis@Seq_1733) or (Metschnikowia_hawaiiensis@Seq_108 and yHMPu5000034631_Martiniozyma_abiesophila@Seq_9182 and yHMPu5000035673_Candida_orba@Seq_5548) or (Metschnikowia_hawaiiensis@Seq_108 and yHMPu5000034952_Citeromyces_siamensis@Seq_5925 and Metschnikowia_matae_maris@Seq_2022) or (Metschnikowia_hawaiiensis@Seq_108 and yHMPu5000034952_Citeromyces_siamensis@Seq_5925 and KGD1) or (Metschnikowia_hawaiiensis@Seq_108 and yHMPu5000034952_Citeromyces_siamensis@Seq_5925 and yHMPu5000035018_Candida_canberraensis@Seq_1733) or (Metschnikowia_hawaiiensis@Seq_108 and yHMPu5000034952_Citeromyces_siamensis@Seq_5925 and yHMPu5000035673_Candida_orba@Seq_5548) or (Metschnikowia_similis@Seq_1976 and LPD1 and Metschnikowia_matae_maris@Seq_2022) or (Metschnikowia_similis@Seq_1976 and LPD1 and KGD1) or (Metschnikowia_similis@Seq_1976 and LPD1 and yHMPu5000035018_Candida_canberraensis@Seq_1733) or (Metschnikowia_similis@Seq_1976 and LPD1 and yHMPu5000035673_Candida_orba@Seq_5548) or (Metschnikowia_similis@Seq_1976 and yHMPu5000034631_Martiniozyma_abiesophila@Seq_9182 and Metschnikowia_matae_maris@Seq_2022) or (Metschnikowia_similis@Seq_1976 and yHMPu5000034631_Martiniozyma_abiesophila@Seq_9182 and KGD1) or (Metschnikowia_similis@Seq_1976 and yHMPu5000034631_Martiniozyma_abiesophila@Seq_9182 and yHMPu5000035018_Candida_canberraensis@Seq_1733) or (Metschnikowia_similis@Seq_1976 and yHMPu5000034631_Martiniozyma_abiesophila@Seq_9182 and yHMPu5000035673_Candida_orba@Seq_5548) or (Metschnikowia_similis@Seq_1976 and yHMPu5000034952_Citeromyces_siamensis@Seq_5925 and Metschnikowia_matae_maris@Seq_2022) or (Metschnikowia_similis@Seq_1976 and yHMPu5000034952_Citeromyces_siamensis@Seq_5925 and KGD1) or (Metschnikowia_similis@Seq_1976 and yHMPu5000034952_Citeromyces_siamensis@Seq_5925 and yHMPu5000035018_Candida_canberraensis@Seq_1733) or (Metschnikowia_similis@Seq_1976 and yHMPu5000034952_Citeromyces_siamensis@Seq_5925 and yHMPu5000035673_Candida_orba@Seq_5548) or (GCV3 and GCV1 and LPD1 and Hanseniaspora_vinae@Seq_2950) or (GCV3 and GCV1 and LPD1 and Lachancea_waltii@Seq_272) or (GCV3 and GCV1 and LPD1 and GCV2) or (GCV3 and GCV1 and LPD1 and yHAB155_Kazachstania_spencerorum@Seq_3771) or (GCV3 and GCV1 and yHMPu5000034631_Martiniozyma_abiesophila@Seq_9182 and Hanseniaspora_vinae@Seq_2950) or (GCV3 and GCV1 and yHMPu5000034631_Martiniozyma_abiesophila@Seq_9182 and Lachancea_waltii@Seq_272) or (GCV3 and GCV1 and yHMPu5000034631_Martiniozyma_abiesophila@Seq_9182 and GCV2) or (GCV3 and GCV1 and yHMPu5000034631_Martiniozyma_abiesophila@Seq_9182 and yHAB155_Kazachstania_spencerorum@Seq_3771) or (GCV3 and GCV1 and yHMPu5000034952_Citeromyces_siamensis@Seq_5925 and Hanseniaspora_vinae@Seq_2950) or (GCV3 and GCV1 and yHMPu5000034952_Citeromyces_siamensis@Seq_5925 and Lachancea_waltii@Seq_272) or (GCV3 and GCV1 and yHMPu5000034952_Citeromyces_siamensis@Seq_5925 and GCV2) or (GCV3 and GCV1 and yHMPu5000034952_Citeromyces_siamensis@Seq_5925 and yHAB155_Kazachstania_spencerorum@Seq_3771) or (KGD2 and LPD1 and Metschnikowia_matae_maris@Seq_2022) or (KGD2 and LPD1 and KGD1) or (KGD2 and LPD1 and yHMPu5000035018_Candida_canberraensis@Seq_1733) or (KGD2 and LPD1 and yHMPu5000035673_Candida_orba@Seq_5548) or (KGD2 and yHMPu5000034631_Martiniozyma_abiesophila@Seq_9182 and Metschnikowia_matae_maris@Seq_2022) or (KGD2 and yHMPu5000034631_Martiniozyma_abiesophila@Seq_9182 and KGD1) or (KGD2 and yHMPu5000034631_Martiniozyma_abiesophila@Seq_9182 and yHMPu5000035018_Candida_canberraensis@Seq_1733) or (KGD2 and yHMPu5000034631_Martiniozyma_abiesophila@Seq_9182 and yHMPu5000035673_Candida_orba@Seq_5548) or (KGD2 and yHMPu5000034952_Citeromyces_siamensis@Seq_5925 and Metschnikowia_matae_maris@Seq_2022) or (KGD2 and yHMPu5000034952_Citeromyces_siamensis@Seq_5925 and KGD1) or (KGD2 and yHMPu5000034952_Citeromyces_siamensis@Seq_5925 and yHMPu5000035018_Candida_canberraensis@Seq_1733) or (KGD2 and yHMPu5000034952_Citeromyces_siamensis@Seq_5925 and yHMPu5000035673_Candida_orba@Seq_5548)
   KEGG R01698; MetaNetX MNXR100066

45. oxoglutarate dehydrogenase (lipoamide), EC 1.2.4.2, 1.8.1.4, 2.3.1.61
   2-oxoglutarate + H+ + lipoamide → CO2 + S(8)-succinyldihydrolipoamide  (mitochondrion)
   Genes: (Metschnikowia_hawaiiensis@Seq_108 and LPD1 and Metschnikowia_matae_maris@Seq_2022) or (Metschnikowia_hawaiiensis@Seq_108 and LPD1 and KGD1) or (Metschnikowia_hawaiiensis@Seq_108 and LPD1 and yHMPu5000035018_Candida_canberraensis@Seq_1733) or (Metschnikowia_hawaiiensis@Seq_108 and LPD1 and yHMPu5000035673_Candida_orba@Seq_5548) or (Metschnikowia_hawaiiensis@Seq_108 and yHMPu5000034631_Martiniozyma_abiesophila@Seq_9182 and Metschnikowia_matae_maris@Seq_2022) or (Metschnikowia_hawaiiensis@Seq_108 and yHMPu5000034631_Martiniozyma_abiesophila@Seq_9182 and KGD1) or (Metschnikowia_hawaiiensis@Seq_108 and yHMPu5000034631_Martiniozyma_abiesophila@Seq_9182 and yHMPu5000035018_Candida_canberraensis@Seq_1733) or (Metschnikowia_hawaiiensis@Seq_108 and yHMPu5000034631_Martiniozyma_abiesophila@Seq_9182 and yHMPu5000035673_Candida_orba@Seq_5548) or (Metschnikowia_hawaiiensis@Seq_108 and yHMPu5000034952_Citeromyces_siamensis@Seq_5925 and Metschnikowia_matae_maris@Seq_2022) or (Metschnikowia_hawaiiensis@Seq_108 and yHMPu5000034952_Citeromyces_siamensis@Seq_5925 and KGD1) or (Metschnikowia_hawaiiensis@Seq_108 and yHMPu5000034952_Citeromyces_siamensis@Seq_5925 and yHMPu5000035018_Candida_canberraensis@Seq_1733) or (Metschnikowia_hawaiiensis@Seq_108 and yHMPu5000034952_Citeromyces_siamensis@Seq_5925 and yHMPu5000035673_Candida_orba@Seq_5548) or (Metschnikowia_similis@Seq_1976 and LPD1 and Metschnikowia_matae_maris@Seq_2022) or (Metschnikowia_similis@Seq_1976 and LPD1 and KGD1) or (Metschnikowia_similis@Seq_1976 and LPD1 and yHMPu5000035018_Candida_canberraensis@Seq_1733) or (Metschnikowia_similis@Seq_1976 and LPD1 and yHMPu5000035673_Candida_orba@Seq_5548) or (Metschnikowia_similis@Seq_1976 and yHMPu5000034631_Martiniozyma_abiesophila@Seq_9182 and Metschnikowia_matae_maris@Seq_2022) or (Metschnikowia_similis@Seq_1976 and yHMPu5000034631_Martiniozyma_abiesophila@Seq_9182 and KGD1) or (Metschnikowia_similis@Seq_1976 and yHMPu5000034631_Martiniozyma_abiesophila@Seq_9182 and yHMPu5000035018_Candida_canberraensis@Seq_1733) or (Metschnikowia_similis@Seq_1976 and yHMPu5000034631_Martiniozyma_abiesophila@Seq_9182 and yHMPu5000035673_Candida_orba@Seq_5548) or (Metschnikowia_similis@Seq_1976 and yHMPu5000034952_Citeromyces_siamensis@Seq_5925 and Metschnikowia_matae_maris@Seq_2022) or (Metschnikowia_similis@Seq_1976 and yHMPu5000034952_Citeromyces_siamensis@Seq_5925 and KGD1) or (Metschnikowia_similis@Seq_1976 and yHMPu5000034952_Citeromyces_siamensis@Seq_5925 and yHMPu5000035018_Candida_canberraensis@Seq_1733) or (Metschnikowia_similis@Seq_1976 and yHMPu5000034952_Citeromyces_siamensis@Seq_5925 and yHMPu5000035673_Candida_orba@Seq_5548) or (KGD2 and LPD1 and Metschnikowia_matae_maris@Seq_2022) or (KGD2 and LPD1 and KGD1) or (KGD2 and LPD1 and yHMPu5000035018_Candida_canberraensis@Seq_1733) or (KGD2 and LPD1 and yHMPu5000035673_Candida_orba@Seq_5548) or (KGD2 and yHMPu5000034631_Martiniozyma_abiesophila@Seq_9182 and Metschnikowia_matae_maris@Seq_2022) or (KGD2 and yHMPu5000034631_Martiniozyma_abiesophila@Seq_9182 and KGD1) or (KGD2 and yHMPu5000034631_Martiniozyma_abiesophila@Seq_9182 and yHMPu5000035018_Candida_canberraensis@Seq_1733) or (KGD2 and yHMPu5000034631_Martiniozyma_abiesophila@Seq_9182 and yHMPu5000035673_Candida_orba@Seq_5548) or (KGD2 and yHMPu5000034952_Citeromyces_siamensis@Seq_5925 and Metschnikowia_matae_maris@Seq_2022) or (KGD2 and yHMPu5000034952_Citeromyces_siamensis@Seq_5925 and KGD1) or (KGD2 and yHMPu5000034952_Citeromyces_siamensis@Seq_5925 and yHMPu5000035018_Candida_canberraensis@Seq_1733) or (KGD2 and yHMPu5000034952_Citeromyces_siamensis@Seq_5925 and yHMPu5000035673_Candida_orba@Seq_5548)
   MetaNetX MNXR95657

46. oxoglutarate dehydrogenase (dihydrolipoamide S-succinyltransferase), EC 1.2.4.2, 1.8.1.4, 2.3.1.61
   CoA + S(8)-succinyldihydrolipoamide → dihydrolipoamide + succinyl-CoA  (mitochondrion)
   Genes: (Metschnikowia_hawaiiensis@Seq_108 and LPD1 and Metschnikowia_matae_maris@Seq_2022) or (Metschnikowia_hawaiiensis@Seq_108 and LPD1 and KGD1) or (Metschnikowia_hawaiiensis@Seq_108 and LPD1 and yHMPu5000035018_Candida_canberraensis@Seq_1733) or (Metschnikowia_hawaiiensis@Seq_108 and LPD1 and yHMPu5000035673_Candida_orba@Seq_5548) or (Metschnikowia_hawaiiensis@Seq_108 and yHMPu5000034631_Martiniozyma_abiesophila@Seq_9182 and Metschnikowia_matae_maris@Seq_2022) or (Metschnikowia_hawaiiensis@Seq_108 and yHMPu5000034631_Martiniozyma_abiesophila@Seq_9182 and KGD1) or (Metschnikowia_hawaiiensis@Seq_108 and yHMPu5000034631_Martiniozyma_abiesophila@Seq_9182 and yHMPu5000035018_Candida_canberraensis@Seq_1733) or (Metschnikowia_hawaiiensis@Seq_108 and yHMPu5000034631_Martiniozyma_abiesophila@Seq_9182 and yHMPu5000035673_Candida_orba@Seq_5548) or (Metschnikowia_hawaiiensis@Seq_108 and yHMPu5000034952_Citeromyces_siamensis@Seq_5925 and Metschnikowia_matae_maris@Seq_2022) or (Metschnikowia_hawaiiensis@Seq_108 and yHMPu5000034952_Citeromyces_siamensis@Seq_5925 and KGD1) or (Metschnikowia_hawaiiensis@Seq_108 and yHMPu5000034952_Citeromyces_siamensis@Seq_5925 and yHMPu5000035018_Candida_canberraensis@Seq_1733) or (Metschnikowia_hawaiiensis@Seq_108 and yHMPu5000034952_Citeromyces_siamensis@Seq_5925 and yHMPu5000035673_Candida_orba@Seq_5548) or (Metschnikowia_similis@Seq_1976 and LPD1 and Metschnikowia_matae_maris@Seq_2022) or (Metschnikowia_similis@Seq_1976 and LPD1 and KGD1) or (Metschnikowia_similis@Seq_1976 and LPD1 and yHMPu5000035018_Candida_canberraensis@Seq_1733) or (Metschnikowia_similis@Seq_1976 and LPD1 and yHMPu5000035673_Candida_orba@Seq_5548) or (Metschnikowia_similis@Seq_1976 and yHMPu5000034631_Martiniozyma_abiesophila@Seq_9182 and Metschnikowia_matae_maris@Seq_2022) or (Metschnikowia_similis@Seq_1976 and yHMPu5000034631_Martiniozyma_abiesophila@Seq_9182 and KGD1) or (Metschnikowia_similis@Seq_1976 and yHMPu5000034631_Martiniozyma_abiesophila@Seq_9182 and yHMPu5000035018_Candida_canberraensis@Seq_1733) or (Metschnikowia_similis@Seq_1976 and yHMPu5000034631_Martiniozyma_abiesophila@Seq_9182 and yHMPu5000035673_Candida_orba@Seq_5548) or (Metschnikowia_similis@Seq_1976 and yHMPu5000034952_Citeromyces_siamensis@Seq_5925 and Metschnikowia_matae_maris@Seq_2022) or (Metschnikowia_similis@Seq_1976 and yHMPu5000034952_Citeromyces_siamensis@Seq_5925 and KGD1) or (Metschnikowia_similis@Seq_1976 and yHMPu5000034952_Citeromyces_siamensis@Seq_5925 and yHMPu5000035018_Candida_canberraensis@Seq_1733) or (Metschnikowia_similis@Seq_1976 and yHMPu5000034952_Citeromyces_siamensis@Seq_5925 and yHMPu5000035673_Candida_orba@Seq_5548) or (KGD2 and LPD1 and Metschnikowia_matae_maris@Seq_2022) or (KGD2 and LPD1 and KGD1) or (KGD2 and LPD1 and yHMPu5000035018_Candida_canberraensis@Seq_1733) or (KGD2 and LPD1 and yHMPu5000035673_Candida_orba@Seq_5548) or (KGD2 and yHMPu5000034631_Martiniozyma_abiesophila@Seq_9182 and Metschnikowia_matae_maris@Seq_2022) or (KGD2 and yHMPu5000034631_Martiniozyma_abiesophila@Seq_9182 and KGD1) or (KGD2 and yHMPu5000034631_Martiniozyma_abiesophila@Seq_9182 and yHMPu5000035018_Candida_canberraensis@Seq_1733) or (KGD2 and yHMPu5000034631_Martiniozyma_abiesophila@Seq_9182 and yHMPu5000035673_Candida_orba@Seq_5548) or (KGD2 and yHMPu5000034952_Citeromyces_siamensis@Seq_5925 and Metschnikowia_matae_maris@Seq_2022) or (KGD2 and yHMPu5000034952_Citeromyces_siamensis@Seq_5925 and KGD1) or (KGD2 and yHMPu5000034952_Citeromyces_siamensis@Seq_5925 and yHMPu5000035018_Candida_canberraensis@Seq_1733) or (KGD2 and yHMPu5000034952_Citeromyces_siamensis@Seq_5925 and yHMPu5000035673_Candida_orba@Seq_5548)
   MetaNetX MNXR95656

47. glycine-cleavage complex (lipoylprotein), EC 1.4.4.2, 1.8.1.4, 2.1.2.10
   H+ + L-glycine + lipoylprotein → CO2 + S(8)-aminomethyldihydrolipoylprotein  (mitochondrion)
   Genes: (GCV3 and GCV1 and LPD1 and Hanseniaspora_vinae@Seq_2950) or (GCV3 and GCV1 and LPD1 and Lachancea_waltii@Seq_272) or (GCV3 and GCV1 and LPD1 and GCV2) or (GCV3 and GCV1 and LPD1 and yHAB155_Kazachstania_spencerorum@Seq_3771) or (GCV3 and GCV1 and yHMPu5000034631_Martiniozyma_abiesophila@Seq_9182 and Hanseniaspora_vinae@Seq_2950) or (GCV3 and GCV1 and yHMPu5000034631_Martiniozyma_abiesophila@Seq_9182 and Lachancea_waltii@Seq_272) or (GCV3 and GCV1 and yHMPu5000034631_Martiniozyma_abiesophila@Seq_9182 and GCV2) or (GCV3 and GCV1 and yHMPu5000034631_Martiniozyma_abiesophila@Seq_9182 and yHAB155_Kazachstania_spencerorum@Seq_3771) or (GCV3 and GCV1 and yHMPu5000034952_Citeromyces_siamensis@Seq_5925 and Hanseniaspora_vinae@Seq_2950) or (GCV3 and GCV1 and yHMPu5000034952_Citeromyces_siamensis@Seq_5925 and Lachancea_waltii@Seq_272) or (GCV3 and GCV1 and yHMPu5000034952_Citeromyces_siamensis@Seq_5925 and GCV2) or (GCV3 and GCV1 and yHMPu5000034952_Citeromyces_siamensis@Seq_5925 and yHAB155_Kazachstania_spencerorum@Seq_3771)
   KEGG R03425; MetaNetX MNXR100067

48. glycine-cleavage complex (lipoylprotein), EC 1.4.4.2, 1.8.1.4, 2.1.2.10
   S(8)-aminomethyldihydrolipoylprotein + THF → 5,10-methylenetetrahydrofolate + ammonium + dihydrolipoylprotein  (mitochondrion)
   Genes: (GCV3 and GCV1 and LPD1 and Hanseniaspora_vinae@Seq_2950) or (GCV3 and GCV1 and LPD1 and Lachancea_waltii@Seq_272) or (GCV3 and GCV1 and LPD1 and GCV2) or (GCV3 and GCV1 and LPD1 and yHAB155_Kazachstania_spencerorum@Seq_3771) or (GCV3 and GCV1 and yHMPu5000034631_Martiniozyma_abiesophila@Seq_9182 and Hanseniaspora_vinae@Seq_2950) or (GCV3 and GCV1 and yHMPu5000034631_Martiniozyma_abiesophila@Seq_9182 and Lachancea_waltii@Seq_272) or (GCV3 and GCV1 and yHMPu5000034631_Martiniozyma_abiesophila@Seq_9182 and GCV2) or (GCV3 and GCV1 and yHMPu5000034631_Martiniozyma_abiesophila@Seq_9182 and yHAB155_Kazachstania_spencerorum@Seq_3771) or (GCV3 and GCV1 and yHMPu5000034952_Citeromyces_siamensis@Seq_5925 and Hanseniaspora_vinae@Seq_2950) or (GCV3 and GCV1 and yHMPu5000034952_Citeromyces_siamensis@Seq_5925 and Lachancea_waltii@Seq_272) or (GCV3 and GCV1 and yHMPu5000034952_Citeromyces_siamensis@Seq_5925 and GCV2) or (GCV3 and GCV1 and yHMPu5000034952_Citeromyces_siamensis@Seq_5925 and yHAB155_Kazachstania_spencerorum@Seq_3771)

49. glycine-cleavage complex (lipoylprotein), EC 1.4.4.2, 1.8.1.4, 2.1.2.10
   dihydrolipoylprotein + NAD → H+ + lipoylprotein + NADH  (mitochondrion)
   Genes: (GCV3 and GCV1 and LPD1 and Hanseniaspora_vinae@Seq_2950) or (GCV3 and GCV1 and LPD1 and Lachancea_waltii@Seq_272) or (GCV3 and GCV1 and LPD1 and GCV2) or (GCV3 and GCV1 and LPD1 and yHAB155_Kazachstania_spencerorum@Seq_3771) or (GCV3 and GCV1 and yHMPu5000034631_Martiniozyma_abiesophila@Seq_9182 and Hanseniaspora_vinae@Seq_2950) or (GCV3 and GCV1 and yHMPu5000034631_Martiniozyma_abiesophila@Seq_9182 and Lachancea_waltii@Seq_272) or (GCV3 and GCV1 and yHMPu5000034631_Martiniozyma_abiesophila@Seq_9182 and GCV2) or (GCV3 and GCV1 and yHMPu5000034631_Martiniozyma_abiesophila@Seq_9182 and yHAB155_Kazachstania_spencerorum@Seq_3771) or (GCV3 and GCV1 and yHMPu5000034952_Citeromyces_siamensis@Seq_5925 and Hanseniaspora_vinae@Seq_2950) or (GCV3 and GCV1 and yHMPu5000034952_Citeromyces_siamensis@Seq_5925 and Lachancea_waltii@Seq_272) or (GCV3 and GCV1 and yHMPu5000034952_Citeromyces_siamensis@Seq_5925 and GCV2) or (GCV3 and GCV1 and yHMPu5000034952_Citeromyces_siamensis@Seq_5925 and yHAB155_Kazachstania_spencerorum@Seq_3771)
   KEGG R03815; MetaNetX MNXR100069